EMBL GEMs Clostridium merdae Marseille P2953: Reactions with no subsystem
Organism: Clostridium merdae Marseille P2953
19 reactions and 16 genes.

- H+ + NADH + Ammonium + Pyruvate => L-Alanine + H2O + NAD+ in the cytosol. L-alanine dehydrogenase (EC 1.4.1.1), encoded by WP_085832069.1.
- 0.000215957 10-Formyltetrahydrofolate + 0.497466 L-Alanine + 0.000215957 S-Adenosyl-L-methionine + 0.286451 L-Arginine + 0.233442 L-Asparagine + 0.233442 L-Aspartate + 52.4155 ATP + 0.00504062 Calcium + 0.00504062 Chloride + 0.000557809 CoA + 9.68419e-05 Co2+ + 0.129292 CTP + 0.000686609 Cu2+ + 0.0886878 L-Cysteine + 0.0253397 DATP + 0.0261638 DCTP + 0.0261638 DGTP + 0.0253397 DTTP + 0.000215957 FAD + 0.00650293 Fe2+ + 0.00756142 Fe3+ + 0.254849 L-Glutamine + 0.254849 L-Glutamate + 0.59329 Glycine + 0.208303 GTP + 47.0666 H2O + 0.0917461 L-Histidine + 0.281354 L-Isoleucine + 0.189029 Potassium + 0.436303 L-Leucine + 0.332324 L-Lysine + 0.148832 L-Methionine + 0.00840103 Magnesium + 0.000215957 5,10-Methylenetetrahydrofolate + 0.000669178 Mn2+ + 9.68419e-05 Menaquinol 8 + 0.00177318 NAD+ + 0.000432883 NADP+ + 0.179414 L-Phenylalanine + 0.214074 L-Proline + 0.000215957 Pyridoxal 5'-phosphate + 0.000215957 Riboflavin + 0.208977 L-Serine + 0.004201 Sulfate + 0.000215957 5,6,7,8-Tetrahydrofolate + 0.000215957 Thiamine diphosphate + 0.245675 L-Threonine + 0.0550478 L-Tryptophan + 0.133541 L-Tyrosine + 0.0968419 Undecaprenyl-diphospho-N-acetylmuramoyl-(N-acetylglucosamine)-L-ala-D-glu-meso-2,6-diaminopimeloyl-D-ala-D-ala + 0.139553 UTP + 0.409798 L-Valine + 0.000330231 Zinc => 52.2462 ADP + 52.2462 H+ + 52.242 Phosphate + 0.749462 Diphosphate in the cytosol. Biomass reaction, no gene assigned.
- NAD+ + 1-Propanol <=> H+ + NADH + Propanal in the cytosol. Alcohol dehydrogenase (propanol) (EC 1.1.1.202), encoded by WP_085832408.1.
- L-Homocysteine + L-Serine => H2O + L Cystathionine in the cytosol. Cystathionine b synthase, no gene assigned.
- H2O + L Cystathionine => 2-Oxobutanoate + L-Cysteine + Ammonium in the cytosol. Cystathionine g lyase, encoded by WP_085831915.1.
- L-Cysteine + H+ + NADPH => L-Alanine + Hydrogen sulfide + NADP+ in the cytosol. Cysteine lyase (nadph), encoded by WP_085833750.1.
- 2 Reduced glutathione + S-Sulfo-L-cysteine <=> L-Cysteine + Oxidized glutathione + H+ + Sulfite in the cytosol. SCYSSL, no gene assigned.
- LL-2,6-Diaminoheptanedioate + 2-Oxoglutarate => L-Glutamate + H+ + H2O + 2,3,4,5-Tetrahydrodipicolinate in the cytosol. LL-diaminopimelate aminotransferase (EC 2.6.1.83), encoded by WP_085832267.1.
- (S)-3-Hydroxydodecanoyl-CoA <=> H2O + Trans Dodec 2 enoyl CoA in the cytosol. 3 hydroxyacyl CoA dehydratase  3 hydroxydodecanoyl CoA, encoded by WP_085831883.1.
- Reduced FMN + NADP+ => FMN + H+ + NADPH in the cytosol. NAD(P)H-flavin oxidoreductase (EC 1.5.1.39), encoded by WP_085832549.1.
- Oxidized glutathione + 2 H2O <=> 2 Reduced glutathione + Hydrogen peroxide in the extracellular space. Glutathione peroxidase, encoded by WP_085833114.1.
- Acetoacetyl-CoA + H+ + NADH <=> NAD+ + S 3 Hydroxybutyryl CoA in the cytosol. 3 hydroxyacyl CoA dehydrogenase  acetoacetyl CoA, encoded by WP_085831876.1.
- S 3 Hydroxybutyryl CoA <=> Crotonoyl-CoA + H2O in the cytosol. 3 hydroxyacyl CoA dehydratase  3 hydroxybutanoyl CoA, encoded by WP_085831883.1.
- (S)-2-Acetolactate + H+ + NADPH => (R)-2,3-Dihydroxy-3-methylbutanoate + NADP+ in the cytosol. Acetohydroxy acid isomeroreductase (EC 1.1.1.86), encoded by WP_085832721.1.
- H+ + NADH + O2 => Hydrogen peroxide + NAD+ in the cytosol. NADH oxidase (EC 1.6.3.3), encoded by WP_085832322.1 and WP_085832324.1.
- 3-Phospho-D-glycerate <=> D-Glycerate 2-phosphate in the cytosol. Phosphoglycerate mutase (EC 5.4.2.12), encoded by WP_085834110.1.
- H+ + NADH + 2 NADP+ + Ferredoxin (reduced form 4:2) => NAD+ + 2 NADPH + Ferredoxin (oxidized form 4:2) in the cytosol. Ferredoxin : nadp reductase, encoded by WP_085833390.1.
- CoA + Pyruvate + Ferredoxin (oxidized form 4:2) <=> Acetyl-CoA + CO2 + H+ + Ferredoxin (reduced form 4:2) in the cytosol. Pyruvate synthase, encoded by WP_085832613.1 or WP_085833777.1.
- Acetoacetyl-CoA + Acetyl-CoA + H2O => CoA + H+ + Hydroxymethylglutaryl CoA in the cytosol. Hydroxymethylglutaryl CoA synthase (ir) (EC 2.3.3.10), no gene assigned.